DUMP biosynthesis in Rhizobacter terrae

Class: Pyrimidine metabolism. Proteins placed by automatic annotation (unreviewed entries).

Sub-pathway: dUMP from dCTP (dUTP route)
Step 1 of 2: dCTP deaminase (EC 3.5.4.13). Genes: dcd (DZC73_04065, A0A3N7HV95)
  dCTP + H2O + H(+) = dUTP + NH4(+) [RHEA:22680]
Step 2 of 2: dUTP diphosphatase (EC 3.6.1.23). Genes: dut (DZC73_17495, A0A3N7JYH3)
  dUTP + H2O = dUMP + diphosphate + H(+) [RHEA:10248]
